Tryptophan metabolism - Thiospirochaeta perfilievii
KEGG pathway sper00380
Organism: Thiospirochaeta perfilievii (Prokaryotes > Bacteria > Spirochaetota > Thiospirochaeta)
The steps and any description are KEGG's general ones. This genome's genes are matched to them by orthology.
Class: Metabolism > Amino acid metabolism

Reactions:
  Indole-3-acetaldehyde => Indole-3-acetate. Indole-3-acetaldehyde + NAD+ + H2O <=> Indole-3-acetate + NADH + H+ (R02678, EC 1.2.1.3). Catalysed by aldehyde dehydrogenase (NAD+): EW093_05220.
  2-Oxoadipate => Glutaryl-CoA. 2-Oxoadipate + CoA + NAD+ <=> Glutaryl-CoA + CO2 + NADH + H+ (R01933, EC 1.2.1.-). Catalysed by dihydrolipoyl dehydrogenase: lpdA (EW093_01910).
  5-Hydroxyindoleacetaldehyde => 5-Hydroxyindoleacetate. 5-Hydroxyindoleacetaldehyde + NAD+ + H2O <=> 5-Hydroxyindoleacetate + H+ + NADH (R04903, EC 1.2.1.3). Catalysed by aldehyde dehydrogenase (NAD+): EW093_05220.
